mitochondrial electron transport / ATP synthesis > NADH-DH (type I) > localisation not clear;mitochondrial electron transport / ATP synthesis > NADH-DH (type I) > complex I
Chlamydomonas reinhardtii, MapMan bin assignment (MapMan 3, JGI v5.5)

Parent bin: mitochondrial electron transport / ATP synthesis > NADH-DH (type I) > localisation not clear;mitochondrial electron transport / ATP synthesis > NADH-DH (type I)

Genes assigned to this bin (18):
CHLRE_06g278188v5, CHLRE_02g100200v5, CHLRE_16g679500v5, CHLRE_16g681700v5, CHLRE_09g405850v5, CHLRE_12g511200v5, CHLRE_03g146247v5, CHLRE_12g535950v5, CHLRE_06g267200v5, CHLRE_12g492300v5, CHLRE_08g378900v5, CHLRE_08g378050v5, CHLRE_07g327400v5, CHLRE_12g496750v5, CHLRE_10g450400v5, CHLRE_03g178250v5, CHLRE_11g467767v5, CHLRE_10g422600v5
